A KEGG organism pathway
Organism: Artibeus jamaicensis (Jamaican fruit-eating bat) (Eukaryotes > Animals > Mammals > Chiroptera)
Genes are placed on KEGG's reference pathway by orthology. The organism may not use every step.

[Interactions and regulation (reference wiring, genes placed by orthology)]
- AGT activates AGTR1.
- AGTR1 activates GNAQ/GNA11.
- GNAQ/GNA11 activates PLCB3 group (PLCB3, PLCB4, PLCB1, PLCB2).
- PLCB3 group activates D-myo-Inositol 1,4,5-trisphosphate and Diacylglycerol.
- PLCB3 group indirectly inhibits KCNK3/KCNK9.
- D-myo-Inositol 1,4,5-trisphosphate activates ITPR1/ITPR2/ITPR3.
- Diacylglycerol activates PRKCA group (PRKCA, PRKCB, PRKCG, PRKCE).
- PRKCA group acts indirectly on PRKD2 group (PRKD2, PRKD1, PRKD3, 119044978 [PKD]) (phosphorylation).
- PRKD2 group activates the complex of ATF1 + CREB1 group (CREB1, ATF2, ATF4, CREB3, CREB3L4, CREB3L3, CREB3L1, CREB3L2, CREB5, ATF6B, 119045974 [ATF4]) by phosphorylation.
- Calcium cation activates CALM1 group (CALM1, CALML6, CALM3, CALML4, CALML3, CALM2, 119035940 [CALM], 119053333 [CALM], 119056493 [CALM], 119057312 [CALM]).
- CALM1 group activates CAMK1 group (CAMK1, CAMK1G, CAMK1D, CAMK2D, CAMK2G, CAMK2B, CAMK2A, CAMK4).
- CAMK1 group activates the complex of ATF1 + CREB1 group by phosphorylation.
- NR4A2 induces expression of STAR.
- NR4A1 induces expression of STAR.
- CREB1 group induces expression of STAR.
- POMC is linked to MC2R (relation type not given).
- MC2R activates GNAS/119055349 [GNAS].
- GNAS/119055349 [GNAS] activates ADCY1 group (ADCY1, ADCY2, ADCY3, ADCY4, ADCY5, ADCY6, ADCY7, ADCY8, ADCY9).
- ADCY1 group activates 3',5'-Cyclic AMP.
- 3',5'-Cyclic AMP activates PRKACA/PRKACB.
- PRKACA/PRKACB activates the complex of ATF1 + CREB1 group by phosphorylation.
- NPPA activates NPR1.
- NPR1 activates 3',5'-Cyclic GMP.
- 3',5'-Cyclic GMP activates PDE2A.

[Genes]
- 119041699: 3beta-hydroxy-Delta5-steroid dehydrogenase / steroid Delta-isomerase [K00070; EC 1.1.1.145, 5.3.3.1]
- 119041324: cholesterol monooxygenase (side-chain-cleaving) [K00498; EC 1.14.15.6]
- 119053733: steroid 21-monooxygenase [K00513; EC 1.14.14.16]
- ATP1A1 (119041702): sodium/potassium-transporting ATPase subunit alpha-1 [K01539; EC 7.2.2.13]
- 119048466: sodium/potassium-transporting ATPase subunit alpha-2 [K01539; EC 7.2.2.13]
- ATP1A4 (119048473): sodium/potassium-transporting ATPase subunit alpha-4 [K01539; EC 7.2.2.13]
- ATP1A3 (119060145): sodium/potassium-transporting ATPase subunit alpha-3 isoform X1 [K01539; EC 7.2.2.13]
- ATP1B3 (119044844): sodium/potassium-transporting ATPase subunit beta-3 [K01540]
- ATP1B2 (119053535): sodium/potassium-transporting ATPase subunit beta-2 isoform X1 [K01540]
- ATP1B4 (119054253): protein ATP1B4 isoform X1 [K01540]
- ATP1B1 (119065453): sodium/potassium-transporting ATPase subunit beta-1 [K01540]
- 119035940: calmodulin-2/4 [K02183]
- CALM1 (119037894): calmodulin-1 [K02183]
- CALML6 (119050509): calmodulin-like protein 6 [K02183]
- 119053333: calmodulin-2/4 [K02183]
- 119056493: calmodulin-A-like [K02183]
- CALM3 (119056633): calmodulin-3 [K02183]
- CALML4 (119057111): calmodulin-like protein 4 isoform X4 [K02183]
- 119057312: calmodulin-alpha-like [K02183]
- CALML3 (119057735): calmodulin-like protein 3 [K02183]
- CALM2 (119060885): calmodulin-2 [K02183]
- PRKCA (119036326): protein kinase C alpha type [K02677; EC 2.7.11.13]
- AGTR1 (119055972): type-1 angiotensin II receptor [K04166]
- MC2R (119036774): adrenocorticotropic hormone receptor [K04200]
- PRKACA (119049690): cAMP-dependent protein kinase catalytic subunit alpha [K04345; EC 2.7.11.11]
- PRKACB (119062886): cAMP-dependent protein kinase catalytic subunit beta isoform X1 [K04345; EC 2.7.11.11]
- 119045974: activating transcription factor of chaperone-like [K04374]
- ATF4 (119060217): cyclic AMP-dependent transcription factor ATF-4 [K04374]
- ATF2 (119057201): cyclic AMP-dependent transcription factor ATF-2 isoform X1 [K04450]
- NR4A1 (119043398): nuclear receptor subfamily 4 group A member 1 [K04465]
- CAMK2D (119037697): calcium/calmodulin-dependent protein kinase type II subunit delta isoform X4 [K04515; EC 2.7.11.17]
- CAMK2G (119038077): calcium/calmodulin-dependent protein kinase type II subunit gamma isoform X6 [K04515; EC 2.7.11.17]
- CAMK2B (119052888): calcium/calmodulin-dependent protein kinase type II subunit beta isoform X2 [K04515; EC 2.7.11.17]
- CAMK2A (119061401): calcium/calmodulin-dependent protein kinase type II subunit alpha isoform X1 [K04515; EC 2.7.11.17]
- GNAS (119055313): guanine nucleotide-binding protein G(s) subunit alpha isoforms XLas isoform X1 [K04632]
- 119055349: neuroendocrine secretory protein 55-like [K04632]
- GNAQ (119052107): guanine nucleotide-binding protein G(q) subunit alpha [K04634]
- GNA11 (119063760): guanine nucleotide-binding protein subunit alpha-11 [K04635]
- CACNA1C (119051688): voltage-dependent L-type calcium channel subunit alpha-1C isoform X4 [K04850]
- CACNA1D (119041393): voltage-dependent L-type calcium channel subunit alpha-1D isoform X7 [K04851]
- CACNA1F (119059521): voltage-dependent L-type calcium channel subunit alpha-1F [K04853]
- CACNA1G (119037442): voltage-dependent T-type calcium channel subunit alpha-1G isoform X4 [K04854]
- CACNA1H (119058149): voltage-dependent T-type calcium channel subunit alpha-1H [K04855]
- CACNA1I (119060520): voltage-dependent T-type calcium channel subunit alpha-1I isoform X1 [K04856]
- CACNA1S (119060725): voltage-dependent L-type calcium channel subunit alpha-1S [K04857]
- KCNK3 (119050439): potassium channel subfamily K member 3 [K04914]
- KCNK9 (119064639): potassium channel subfamily K member 9 [K04919]
- ITPR1 (119036740): inositol 1,4,5-trisphosphate receptor type 1 isoform X1 [K04958]
- ITPR2 (119048995): inositol 1,4,5-trisphosphate receptor type 2 isoform X1 [K04959]
- ITPR3 (119041225): inositol 1,4,5-trisphosphate receptor type 3 isoform X1 [K04960]
- KCNJ5 (119046323): G protein-activated inward rectifier potassium channel 4 [K04999]
- POMC (119050328): pro-opiomelanocortin [K05228]
- ATP2B2 (119038334): plasma membrane calcium-transporting ATPase 2 isoform X1 [K05850; EC 7.2.2.10]
- ATP2B1 (119053230): plasma membrane calcium-transporting ATPase 1 isoform X2 [K05850; EC 7.2.2.10]
- ATP2B3 (119053360): plasma membrane calcium-transporting ATPase 3 isoform X1 [K05850; EC 7.2.2.10]
- ATP2B4 (119055061): plasma membrane calcium-transporting ATPase 4 isoform X1 [K05850; EC 7.2.2.10]
- PLCB3 (119045446): 1-phosphatidylinositol 4,5-bisphosphate phosphodiesterase beta-3 isoform X1 [K05858; EC 3.1.4.11]
- PLCB4 (119057279): 1-phosphatidylinositol 4,5-bisphosphate phosphodiesterase beta-4 isoform X1 [K05858; EC 3.1.4.11]
- PLCB1 (119057282): 1-phosphatidylinositol 4,5-bisphosphate phosphodiesterase beta-1 isoform X1 [K05858; EC 3.1.4.11]
- PLCB2 (119061296): 1-phosphatidylinositol 4,5-bisphosphate phosphodiesterase beta-2 [K05858; EC 3.1.4.11]
- CAMK4 (119065119): calcium/calmodulin-dependent protein kinase type IV isoform X1 [K05869; EC 2.7.11.17]
- CREB1 (119064343): cyclic AMP-responsive element-binding protein 1 isoform X1 [K05870]
- 119044978: LOW QUALITY PROTEIN: serine/threonine-protein kinase D3-like [K06070; EC 2.7.11.13]
- PRKD2 (119056632): serine/threonine-protein kinase D2 [K06070; EC 2.7.11.13]
- PRKD1 (119062510): serine/threonine-protein kinase D1 isoform X1 [K06070; EC 2.7.11.13]
- PRKD3 (119063835): serine/threonine-protein kinase D3 isoform X1 [K06070; EC 2.7.11.13]
- LIPE (119060132): hormone-sensitive lipase isoform X1 [K07188; EC 3.1.1.79]
- ADCY1 (119057313): adenylate cyclase type 1 isoform X2 [K08041; EC 4.6.1.1]
- ADCY2 (119049317): adenylate cyclase type 2 isoform X1 [K08042; EC 4.6.1.1]
- ADCY3 (119050413): adenylate cyclase type 3 isoform X1 [K08043; EC 4.6.1.1]
- ADCY4 (119037286): adenylate cyclase type 4 [K08044; EC 4.6.1.1]
- ADCY5 (119039523): adenylate cyclase type 5 isoform X1 [K08045; EC 4.6.1.1]
- ADCY6 (119042160): adenylate cyclase type 6 [K08046; EC 4.6.1.1]
- ADCY7 (119046468): adenylate cyclase type 7 isoform X2 [K08047; EC 4.6.1.1]
- ADCY8 (119064806): adenylate cyclase type 8 isoform X3 [K08048; EC 4.6.1.1]
- ADCY9 (119056281): adenylate cyclase type 9 [K08049; EC 4.6.1.1]
- NR4A2 (119053198): nuclear receptor subfamily 4 group A member 2 [K08558]
- CAMK1 (119041384): calcium/calmodulin-dependent protein kinase type 1 isoform X2 [K08794; EC 2.7.11.17]
- CAMK1G (119043086): calcium/calmodulin-dependent protein kinase type 1G [K08794; EC 2.7.11.17]
- CAMK1D (119056691): calcium/calmodulin-dependent protein kinase type 1D isoform X1 [K08794; EC 2.7.11.17]
- CREB5 (119035286): cyclic AMP-responsive element-binding protein 5 isoform X2 [K09047]
- CREB3 (119048742): cyclic AMP-responsive element-binding protein 3 isoform X1 [K09048]
- CREB3L4 (119061780): cyclic AMP-responsive element-binding protein 3-like protein 4 isoform X1 [K09048]
- CREB3L3 (119063765): cyclic AMP-responsive element-binding protein 3-like protein 3 isoform X1 [K09048]
- CREB3L1 (119064485): cyclic AMP-responsive element-binding protein 3-like protein 1 isoform X1 [K09048]
- CREB3L2 (119065205): cyclic AMP-responsive element-binding protein 3-like protein 2 [K09048]
- ATF6B (119053748): cyclic AMP-dependent transcription factor ATF-6 beta isoform X1 [K09049]
- ATF1 (119042891): activating transcription factor 1 [K09053]
- AGT (119042933): angiotensinogen [K09821]
- NPR1 (119061784): atrial natriuretic peptide receptor 1 isoform X1 [K12323; EC 4.6.1.2]
- NPPA (119064118): natriuretic peptides A [K12334]
- LDLR (119038836): low-density lipoprotein receptor isoform X1 [K12473]
- DAGLB (119041499): sn1-specific diacylglycerol lipase [K13806; EC 3.1.1.116]
- DAGLA (119043687): sn1-specific diacylglycerol lipase [K13806; EC 3.1.1.116]
- SCARB1 (119060687): scavenger receptor class B member 1 isoform X1 [K13885]
- ORAI1 (119048683): calcium release-activated calcium channel protein 1 [K16056]
- STAR (119065032): steroidogenic acute regulatory protein, mitochondrial [K16931]
- PRKCE (119060907): protein kinase C epsilon type isoform X1 [K18050; EC 2.7.11.13]
- PDE2A (119042101): cGMP-dependent 3',5'-cyclic phosphodiesterase [K18283; EC 3.1.4.17]
- PRKCB (119043241): protein kinase C beta type isoform X1 [K19662; EC 2.7.11.13]
- PRKCG (119036009): protein kinase C gamma type [K19663; EC 2.7.11.13]

Name of this pathway: Aldosterone synthesis and secretion - Artibeus jamaicensis (Jamaican fruit-eating bat)
KEGG pathway ajm04925
Class: Organismal Systems > Endocrine system
